Clusters of the STRING functional association network
Organism: Capsella rubella

Mixed, incl. Tapetum determinant 1, and Alpha-Amylase Inhibitors (AAI), Lipid Transfer (LT) and Seed Storage (SS) Protein: R0F1Z5_9BRAS, R0FYF0_9BRAS, R0G2J6_9BRAS, R0GKZ0_9BRAS, R0GMP4_9BRAS, R0GP57_9BRAS, R0GZX8_9BRAS, R0H766_9BRAS, R0HKL5_9BRAS, R0HYC2_9BRAS, R0I731_9BRAS, R0I869_9BRAS
Mixed, incl. Protein of unknown function, DUF573, and Alpha-Amylase Inhibitors (AAI), Lipid Transfer (LT) and Seed Storage (SS) Protein: R0F1Z5_9BRAS, R0FYF0_9BRAS, R0H766_9BRAS, R0HYC2_9BRAS, R0I869_9BRAS
Mixed, incl. Signal peptidase complex subunit 1, and Auxin canalisation: R0F0G5_9BRAS, R0GG98_9BRAS, R0GZL0_9BRAS, R0H6U4_9BRAS, R0HB61_9BRAS, R0IHK0_9BRAS
Mixed, incl. p53 and DNA damage-regulated protein 1, and Chloroplast enhancing stress tolerance protein: R0G9Z8_9BRAS, R0GCW9_9BRAS, R0GJQ6_9BRAS, R0GQU8_9BRAS, R0I5G2_9BRAS
Mixed, incl. Zn-finger in ubiquitin-hydrolases and other protein, and Receptor-like serine/threonine-protein kinase At4g25390-like: R0F478_9BRAS, R0FK96_9BRAS, R0HGD7_9BRAS, R0HY49_9BRAS, R0IQS6_9BRAS
Mixed, incl. Filamin/ABP280 repeat, and Cyclin binding: R0FMV6_9BRAS, R0FUE5_9BRAS, R0HJ88_9BRAS, R0I4G0_9BRAS, R0ILT8_9BRAS
Mixed, incl. ASX, DEUBAD domain, and Checkpoint clamp complex: R0F2V4_9BRAS, R0F9D0_9BRAS, R0GIR7_9BRAS, R0GJP8_9BRAS, R0GN36_9BRAS, R0H5F3_9BRAS
Mixed, incl. Dynamin stalk domain, and TOM7 family: R0F8I7_9BRAS, R0G1A7_9BRAS, R0GD62_9BRAS, R0GEB0_9BRAS, R0GET3_9BRAS, R0GJN7_9BRAS, R0GJP5_9BRAS, R0GW28_9BRAS, R0HGV7_9BRAS, R0HHD9_9BRAS, R0HZK4_9BRAS, R0I4L7_9BRAS, R0I6F7_9BRAS, R0I835_9BRAS, R0I9E5_9BRAS, R0IFU4_9BRAS, R0IFX4_9BRAS, R0IKR4_9BRAS
Mixed, incl. Dynamin stalk domain, and TOM7 family: R0F8I7_9BRAS, R0G1A7_9BRAS, R0GD62_9BRAS, R0GEB0_9BRAS, R0GET3_9BRAS, R0GJP5_9BRAS, R0HZK4_9BRAS, R0I6F7_9BRAS, R0I9E5_9BRAS, R0IFU4_9BRAS, R0IFX4_9BRAS
TOM7 family, and Dynamin GTPase effector domain: R0F8I7_9BRAS, R0GD62_9BRAS, R0GJP5_9BRAS, R0IFU4_9BRAS, R0IFX4_9BRAS
Mixed, incl. Bacterial Fmu (Sun)/eukaryotic nucleolar NOL1/Nop2p, conserved site, and Putative pre-16S rRNA nuclease: R0F5H6_9BRAS, R0FL40_9BRAS, R0GU13_9BRAS, R0GV04_9BRAS, R0GY72_9BRAS, R0HNW7_9BRAS, R0HX58_9BRAS, R0HZA2_9BRAS, R0IKM3_9BRAS, R0IRN4_9BRAS
Mixed, incl. At4g28100-like, and Dynamin central region: R0GJN7_9BRAS, R0GW28_9BRAS, R0HHD9_9BRAS, R0I4L7_9BRAS, R0I835_9BRAS, R0IKR4_9BRAS
Mixed, incl. NEMP family, and Dynein light intermediate chain binding: R0F4I9_9BRAS, R0GGB7_9BRAS, R0GLB0_9BRAS, R0GLP5_9BRAS, R0GN42_9BRAS, R0H851_9BRAS, R0HNS0_9BRAS, R0HNX8_9BRAS, R0I9L3_9BRAS, R0ID81_9BRAS
Bacterial Fmu (Sun)/eukaryotic nucleolar NOL1/Nop2p, conserved site, and Putative pre-16S rRNA nuclease: R0FL40_9BRAS, R0GU13_9BRAS, R0GY72_9BRAS, R0HX58_9BRAS, R0IKM3_9BRAS
Mixed, incl. Dynein light intermediate chain binding, and Auxin canalisation: R0F4I9_9BRAS, R0GLB0_9BRAS, R0GN42_9BRAS, R0I9L3_9BRAS, R0ID81_9BRAS
Mixed, incl. Putative F-box protein At1g67623-like, and Heavy metal-associated isoprenylated plant protein 4/7/8/17/18/19: R0F6V9_9BRAS, R0FA64_9BRAS, R0GM70_9BRAS, R0GME0_9BRAS, R0HWP8_9BRAS, R0I2Y0_9BRAS, R0ICX3_9BRAS
Arv1 protein, and Lipid transport: R0GPV2_9BRAS, R0H080_9BRAS, R0HQF4_9BRAS, R0I679_9BRAS, R0IQY9_9BRAS
Mixed, incl. BRCA1-associated protein 2, and Protein XRI1: R0EYP0_9BRAS, R0F0W4_9BRAS, R0FWN8_9BRAS, R0GGU2_9BRAS, R0GKA8_9BRAS, R0H097_9BRAS, R0H6J4_9BRAS, R0HP03_9BRAS, R0HSI4_9BRAS, R0HZ36_9BRAS, R0IEH0_9BRAS, R0ILJ1_9BRAS, R0ILQ3_9BRAS
Mixed, incl. BRCA1-associated protein 2, and ZNRF4 /RNF13/RNF167, PA domain: R0GGU2_9BRAS, R0GKA8_9BRAS, R0H097_9BRAS, R0H6J4_9BRAS, R0HP03_9BRAS, R0HZ36_9BRAS
Mixed, incl. Transcription regulator Fhl1/FHA1, and Regulation of autophagosome assembly: R0FI76_9BRAS, R0G9W4_9BRAS, R0GFF3_9BRAS, R0GFN7_9BRAS, R0GTE1_9BRAS, R0HDG3_9BRAS, R0HL63_9BRAS, R0HMX2_9BRAS
Mixed, incl. WD40-like beta propeller, and Syntaxin 6, N-terminal: R0GXK6_9BRAS, R0HDJ5_9BRAS, R0HMZ4_9BRAS, R0HYB7_9BRAS, R0I5M0_9BRAS
Mixed, incl. Retrotransposon gag protein , and Gag-polypeptide of LTR copia-type: R0ETG3_9BRAS, R0EX22_9BRAS, R0FAV4_9BRAS, R0GC34_9BRAS, R0GDW0_9BRAS, R0GQQ4_9BRAS, R0GRQ6_9BRAS, R0GW53_9BRAS, R0HDQ8_9BRAS, R0HHU3_9BRAS, R0HYK3_9BRAS, R0I2W6_9BRAS, R0I833_9BRAS
Gag-polypeptide of LTR copia-type, and Aspartyl protease: R0ETG3_9BRAS, R0GQQ4_9BRAS, R0GW53_9BRAS, R0I2W6_9BRAS, R0I833_9BRAS
Mixed, incl. E3 Ubiquitin ligase, and Retrotransposon gag protein: R0EX22_9BRAS, R0FAV4_9BRAS, R0GC34_9BRAS, R0GRQ6_9BRAS, R0HDQ8_9BRAS
Protein of unknown function (DUF565), and DCC1-like thiol-disulfide oxidoreductase family: R0GBN2_9BRAS, R0GGN0_9BRAS, R0GVB3_9BRAS, R0HID8_9BRAS, R0HQ58_9BRAS
Mixed, incl. Protein of unknown function (DUF295), and Sulfite exporter TauE/SafE: R0FWM4_9BRAS, R0GHN2_9BRAS, R0GTR3_9BRAS, R0GUB4_9BRAS, R0GVH5_9BRAS, R0H0Y9_9BRAS, R0HBI6_9BRAS, R0HKB8_9BRAS, R0HM42_9BRAS, R0HMB3_9BRAS, R0HYL1_9BRAS, R0I4A4_9BRAS, R0I6H4_9BRAS, R0I9D7_9BRAS, R0ICU0_9BRAS
Mixed, incl. Sulfite exporter TauE/SafE, and Response to lithium ion: R0FWM4_9BRAS, R0GHN2_9BRAS, R0GTR3_9BRAS, R0GVH5_9BRAS, R0HKB8_9BRAS, R0HM42_9BRAS, R0HMB3_9BRAS, R0HYL1_9BRAS, R0I4A4_9BRAS, R0I9D7_9BRAS
Mixed, incl. Sulfite exporter TauE/SafE, and Adaptor protein Cbl, N-terminal domain superfamily: R0FWM4_9BRAS, R0GHN2_9BRAS, R0GVH5_9BRAS, R0HKB8_9BRAS, R0HM42_9BRAS
Mixed, incl. Peptidase C1A, and ADP/ATP carrier protein, eukaryotic type: R0EV76_9BRAS, R0EWT6_9BRAS, R0EXG4_9BRAS, R0EXX2_9BRAS, R0F1S4_9BRAS, R0F2F0_9BRAS, R0F528_9BRAS, R0F5V5_9BRAS, R0FAC5_9BRAS, R0FBV8_9BRAS, R0FCP8_9BRAS, R0FF01_9BRAS, R0FF26_9BRAS, R0FGT9_9BRAS, R0FPY7_9BRAS, R0FR57_9BRAS, R0FXG1_9BRAS, R0G1P1_9BRAS, R0G4H0_9BRAS, R0GKN7_9BRAS, R0GLM7_9BRAS, R0GQ16_9BRAS, R0GQ57_9BRAS, R0GQY4_9BRAS, R0GTX9_9BRAS, R0GW24_9BRAS, R0GW74_9BRAS, R0GWJ1_9BRAS, R0GZT7_9BRAS, R0H1B8_9BRAS, R0H3G6_9BRAS, R0H4E4_9BRAS, R0H7H4_9BRAS, R0H7I4_9BRAS, R0HBA0_9BRAS, R0HBH0_9BRAS, R0HC18_9BRAS, R0HFY3_9BRAS, R0HHJ9_9BRAS, R0HK07_9BRAS, R0HKE1_9BRAS, R0HLI8_9BRAS, R0HM76_9BRAS, R0HMD9_9BRAS, R0HU35_9BRAS, R0HW89_9BRAS, R0HZD2_9BRAS, R0I2I9_9BRAS, R0I357_9BRAS, R0I4T4_9BRAS, R0I6K6_9BRAS, R0I954_9BRAS, R0ICT7_9BRAS, R0IEC4_9BRAS, R0IM04_9BRAS, R0INR0_9BRAS, R0IPE9_9BRAS, R0IQB8_9BRAS, R0IRX6_9BRAS
Mixed, incl. ADP/ATP carrier protein, eukaryotic type, and Cysteine peptidase, asparagine active site: R0EV76_9BRAS, R0EWT6_9BRAS, R0EXG4_9BRAS, R0EXX2_9BRAS, R0F1S4_9BRAS, R0FBV8_9BRAS, R0FF01_9BRAS, R0FF26_9BRAS, R0FGT9_9BRAS, R0FPY7_9BRAS, R0FR57_9BRAS, R0G4H0_9BRAS, R0GKN7_9BRAS, R0GLM7_9BRAS, R0GQY4_9BRAS, R0GTX9_9BRAS, R0GW74_9BRAS, R0GWJ1_9BRAS, R0H4E4_9BRAS, R0H7H4_9BRAS, R0H7I4_9BRAS, R0HBH0_9BRAS, R0HC18_9BRAS, R0HFY3_9BRAS, R0HKE1_9BRAS, R0HLI8_9BRAS, R0HM76_9BRAS, R0HU35_9BRAS, R0HZD2_9BRAS, R0I357_9BRAS, R0I4T4_9BRAS, R0I6K6_9BRAS, R0I954_9BRAS, R0ICT7_9BRAS, R0INR0_9BRAS, R0IPE9_9BRAS, R0IRX6_9BRAS
Mostly uncharacterized, incl. Peptidyl-tRNA hydrolase, and Single-strand binding protein family: R0FGV1_9BRAS, R0FR24_9BRAS, R0FRB8_9BRAS, R0G229_9BRAS, R0G3M2_9BRAS, R0GL73_9BRAS, R0GTU0_9BRAS, R0HHF2_9BRAS, R0I1X8_9BRAS, R0I764_9BRAS, R0IM17_9BRAS
Mixed, incl. ADP/ATP carrier protein, eukaryotic type, and Granulin: R0EV76_9BRAS, R0EWT6_9BRAS, R0EXG4_9BRAS, R0EXX2_9BRAS, R0F1S4_9BRAS, R0FBV8_9BRAS, R0FGT9_9BRAS, R0FPY7_9BRAS, R0FR57_9BRAS, R0G4H0_9BRAS, R0GLM7_9BRAS, R0GQY4_9BRAS, R0GTX9_9BRAS, R0GW74_9BRAS, R0GWJ1_9BRAS, R0H4E4_9BRAS, R0H7H4_9BRAS, R0H7I4_9BRAS, R0HBH0_9BRAS, R0HC18_9BRAS, R0HFY3_9BRAS, R0HLI8_9BRAS, R0HM76_9BRAS, R0HU35_9BRAS, R0HZD2_9BRAS, R0I357_9BRAS, R0I4T4_9BRAS, R0I6K6_9BRAS, R0I954_9BRAS, R0ICT7_9BRAS, R0INR0_9BRAS, R0IRX6_9BRAS
Mixed, incl. Granulin, and Cyclosporin A binding: R0EV76_9BRAS, R0EWT6_9BRAS, R0EXG4_9BRAS, R0EXX2_9BRAS, R0FR57_9BRAS, R0G4H0_9BRAS, R0GLM7_9BRAS, R0GQY4_9BRAS, R0GTX9_9BRAS, R0GW74_9BRAS, R0GWJ1_9BRAS, R0HBH0_9BRAS, R0HFY3_9BRAS, R0HLI8_9BRAS, R0HM76_9BRAS, R0HU35_9BRAS, R0I357_9BRAS, R0I4T4_9BRAS, R0I6K6_9BRAS, R0I954_9BRAS, R0ICT7_9BRAS, R0INR0_9BRAS, R0IRX6_9BRAS
Mixed, incl. Granulin, and YggU-like superfamily: R0EV76_9BRAS, R0EWT6_9BRAS, R0EXG4_9BRAS, R0GLM7_9BRAS, R0GW74_9BRAS, R0HBH0_9BRAS, R0HFY3_9BRAS, R0HLI8_9BRAS, R0HM76_9BRAS, R0HU35_9BRAS, R0I357_9BRAS, R0I4T4_9BRAS, R0ICT7_9BRAS, R0INR0_9BRAS, R0IRX6_9BRAS
Mixed, incl. Granulin, and YggU-like superfamily: R0EV76_9BRAS, R0EWT6_9BRAS, R0EXG4_9BRAS, R0GLM7_9BRAS, R0GW74_9BRAS, R0HBH0_9BRAS, R0HLI8_9BRAS, R0I357_9BRAS, R0ICT7_9BRAS, R0INR0_9BRAS
Granulin, and YggU-like superfamily: R0EV76_9BRAS, R0EXG4_9BRAS, R0GW74_9BRAS, R0HLI8_9BRAS, R0ICT7_9BRAS
Mixed, incl. Mitochondrial mRNA processing, and E+ motif: R0FRB8_9BRAS, R0G229_9BRAS, R0G3M2_9BRAS, R0HHF2_9BRAS, R0I764_9BRAS
Mitochondrial phosphate ion transmembrane transport, and ADP/ATP carrier protein, eukaryotic type: R0F1S4_9BRAS, R0FBV8_9BRAS, R0FPY7_9BRAS, R0H4E4_9BRAS, R0H7H4_9BRAS, R0H7I4_9BRAS
Peptidase C1A, and Asparaginyl endopeptidase: R0F2F0_9BRAS, R0F528_9BRAS, R0F5V5_9BRAS, R0FAC5_9BRAS, R0FCP8_9BRAS, R0FXG1_9BRAS, R0G1P1_9BRAS, R0GQ16_9BRAS, R0GQ57_9BRAS, R0GW24_9BRAS, R0GZT7_9BRAS, R0H1B8_9BRAS, R0HBA0_9BRAS, R0HHJ9_9BRAS, R0HK07_9BRAS, R0HMD9_9BRAS, R0HW89_9BRAS, R0I2I9_9BRAS, R0IEC4_9BRAS, R0IM04_9BRAS, R0IQB8_9BRAS
Asparaginyl endopeptidase, and Papain family cysteine protease: R0F2F0_9BRAS, R0F528_9BRAS, R0F5V5_9BRAS, R0FXG1_9BRAS, R0GQ16_9BRAS, R0GQ57_9BRAS, R0GW24_9BRAS, R0H1B8_9BRAS, R0HBA0_9BRAS, R0HHJ9_9BRAS, R0HK07_9BRAS, R0HMD9_9BRAS, R0HW89_9BRAS, R0IEC4_9BRAS, R0IM04_9BRAS
